Organism: Stieleria varia. Proteins placed by automatic annotation (unreviewed entries).

Member: lipid IVA 3-deoxy-D-manno-octulosonic acid transferase (EC 2.4.99.12). Genes: waaA (Pla52n_02510, A0A5C6B6U0)
  lipid IVA (E. coli) + CMP-3-deoxy-beta-D-manno-octulosonate = alpha-Kdo-(2->6)-lipid IVA (E. coli) + CMP + H(+) [RHEA:28066]

Pathway: LPS core biosynthesis (bacterial outer membrane biogenesis) in Stieleria varia.
